A KEGG organism pathway
Organism: Lacticaseibacillus huelsenbergensis (Prokaryotes > Bacteria > Bacilli > Lacticaseibacillus)
Genes are placed on KEGG's reference pathway by orthology. The organism may not use every step.
Only part of this genome's gene assignments is listed here.

[Reaction sequence 1 (genes listed for only part of it)]
Step 1: D-Glucose 1-phosphate => UDP-glucose. UTP + D-Glucose 1-phosphate <=> Diphosphate + UDP-glucose (R00289, EC 2.7.7.9). Catalysed by UTP--glucose-1-phosphate uridylyltransferase: galU (LHUE1_002140).
Step 2: UDP-glucose => Amylose. Reaction R00292.
Step 3: From the substrate of step 1: D-Glucose 1-phosphate => ADP-glucose. ATP + D-Glucose 1-phosphate <=> Diphosphate + ADP-glucose (R00948, EC 2.7.7.27). Catalysed by glucose-1-phosphate adenylyltransferase: LHUE1_000140.
Step 4: ADP-glucose => Amylose. ADP-glucose + Amylose <=> ADP + Amylose (R02421, EC 2.4.1.21). Catalysed by starch synthase: glgA (LHUE1_000138).
Step 5: Amylose <=> Starch (R02110, EC 2.4.1.18). Catalysed by 1,4-alpha-glucan branching enzyme: glgB (LHUE1_000141).

[Further reactions]
* D-Glucose => D-Glucose 6-phosphate. ATP + D-Glucose <=> ADP + D-Glucose 6-phosphate (R00299, EC 2.7.1.2). Catalysed by glucokinase: LHUE1_002695.
* beta-D-Glucose 1-phosphate <=> D-Glucose 6-phosphate (R11310, EC 5.4.2.6). Catalysed by beta-phosphoglucomutase: pgmB (LHUE1_002034).
* D-Glucose 6-phosphate <=> D-Fructose 6-phosphate (R00771, EC 5.3.1.9). Catalysed by glucose-6-phosphate isomerase: LHUE1_002207.
* alpha,alpha'-Trehalose 6-phosphate => D-Glucose + D-Glucose 6-phosphate. H2O + alpha,alpha'-Trehalose 6-phosphate <=> D-Glucose + D-Glucose 6-phosphate (R00837, EC 3.2.1.93). Catalysed by trehalose-6-phosphate hydrolase: treC (LHUE1_001695).
* Cellobiose => 6-Phospho-beta-D-glucosyl-(1,4)-D-glucose. Protein N(pi)-phospho-L-histidine + Cellobiose <=> Protein histidine + 6-Phospho-beta-D-glucosyl-(1,4)-D-glucose (R11172, EC 2.7.1.205). Catalysed by cellobiose PTS system EIIB component: LHUE1_001477; cellobiose PTS system EIIC component: LHUE1_000183, LHUE1_000789, celB (LHUE1_001480).
* 6-Phospho-beta-D-glucosyl-(1,4)-D-glucose => D-Glucose 6-phosphate + D-Glucose. 6-Phospho-beta-D-glucosyl-(1,4)-D-glucose + H2O <=> D-Glucose + D-Glucose 6-phosphate (R00839, EC 3.2.1.86). Catalysed by 6-phospho-beta-glucosidase: LHUE1_000785, LHUE1_000829, LHUE1_001476, LHUE1_001481.
* Starch <=> Dextrin + Maltose (R02112, EC 3.2.1.133). Catalysed by cyclomaltodextrinase / maltogenic alpha-amylase / neopullulanase: LHUE1_002032.
* Cyclomaltodextrin => Maltodextrin. Cyclomaltodextrin + H2O <=> Maltodextrin (R03122, EC 3.2.1.54). Catalysed by cyclomaltodextrinase / maltogenic alpha-amylase / neopullulanase: LHUE1_002032.
* Maltodextrin => Maltose. Maltodextrin + H2O <=> Maltose (R11262, EC 3.2.1.133). Catalysed by cyclomaltodextrinase / maltogenic alpha-amylase / neopullulanase: LHUE1_002032.

This pathway is Starch and sucrose metabolism - Lacticaseibacillus huelsenbergensis.
KEGG pathway lhn00500
Class: Metabolism > Carbohydrate metabolism

[Modules complete in this genome]
* Glycogen biosynthesis, glucose-1P => glycogen/starch (M00854)
